# Xylene degradation - Burkholderia sp. YI23
KEGG pathway byi00622
Organism: Burkholderia sp. YI23 (Prokaryotes > Bacteria > Betaproteobacteria > Burkholderia)
Derived from the reference map by orthology, which does not show that the pathway is active here.
Class: Metabolism > Xenobiotics biodegradation and metabolism

[Benzoate degradation, benzoate => catechol / methylbenzoate => methylcatechol (module M00551, complete in this genome)]
Step 1: Benzoate => (1R,6S)-1,6-Dihydroxycyclohexa-2,4-diene-1-carboxylate. Benzoate + NADH + H+ + Oxygen <=> (1R,6S)-1,6-Dihydroxycyclohexa-2,4-diene-1-carboxylate + NAD+ (R05621, EC 1.14.12.10). Catalysed by benzoate/toluate 1,2-dioxygenase subunit alpha: BYI23_D002150; benzoate/toluate 1,2-dioxygenase subunit beta: BYI23_D002160; benzoate/toluate 1,2-dioxygenase reductase component: BYI23_D002170.
Step 2: (1R,6S)-1,6-Dihydroxycyclohexa-2,4-diene-1-carboxylate => Catechol. (1R,6S)-1,6-Dihydroxycyclohexa-2,4-diene-1-carboxylate + NAD+ <=> Catechol + NADH + CO2 + H+ (R00813, EC 1.3.1.25). Catalysed by dihydroxycyclohexadiene carboxylate dehydrogenase: BYI23_D002180.
Step 3: New starting compound: Toluate => cis-1,2-Dihydroxy-4-methylcyclohexa-3,5-diene-1-carboxylate. Toluate + Oxygen + NADH + H+ <=> cis-1,2-Dihydroxy-4-methylcyclohexa-3,5-diene-1-carboxylate + NAD+ (R05290, EC 1.14.12.-). Catalysed by benzoate/toluate 1,2-dioxygenase subunit alpha: BYI23_D002150; benzoate/toluate 1,2-dioxygenase subunit beta: BYI23_D002160; benzoate/toluate 1,2-dioxygenase reductase component: BYI23_D002170.
Step 4: cis-1,2-Dihydroxy-4-methylcyclohexa-3,5-diene-1-carboxylate => 4-Methylcatechol. cis-1,2-Dihydroxy-4-methylcyclohexa-3,5-diene-1-carboxylate + NAD+ <=> 4-Methylcatechol + CO2 + NADH + H+ (R05292, EC 1.3.1.67). Catalysed by dihydroxycyclohexadiene carboxylate dehydrogenase: BYI23_D002180.
Step 5: New starting compound: o-Toluate => 1,2-Dihydroxy-6-methylcyclohexa-3,5-dienecarboxylate. o-Toluate + Oxygen + NADH + H+ <=> 1,2-Dihydroxy-6-methylcyclohexa-3,5-dienecarboxylate + NAD+ (R05428, EC 1.14.12.-). Catalysed by benzoate/toluate 1,2-dioxygenase subunit alpha: BYI23_D002150; benzoate/toluate 1,2-dioxygenase subunit beta: BYI23_D002160; benzoate/toluate 1,2-dioxygenase reductase component: BYI23_D002170.
Step 6: 1,2-Dihydroxy-6-methylcyclohexa-3,5-dienecarboxylate => 2,3-Dihydroxytoluene. 1,2-Dihydroxy-6-methylcyclohexa-3,5-dienecarboxylate + NAD+ <=> 2,3-Dihydroxytoluene + NADH + CO2 + H+ (R05314, EC 1.3.1.68). Catalysed by dihydroxycyclohexadiene carboxylate dehydrogenase: BYI23_D002180.
Step 7: New starting compound: m-Methylbenzoate => 1,6-Dihydroxy-5-methylcyclohexa-2,4-dienecarboxylate. m-Methylbenzoate + NADH + Oxygen + H+ <=> 1,6-Dihydroxy-5-methylcyclohexa-2,4-dienecarboxylate + NAD+ (R05665, EC 1.14.12.-). Catalysed by benzoate/toluate 1,2-dioxygenase subunit alpha: BYI23_D002150; benzoate/toluate 1,2-dioxygenase subunit beta: BYI23_D002160; benzoate/toluate 1,2-dioxygenase reductase component: BYI23_D002170.
Step 8: 1,6-Dihydroxy-5-methylcyclohexa-2,4-dienecarboxylate => 2,3-Dihydroxytoluene. 1,6-Dihydroxy-5-methylcyclohexa-2,4-dienecarboxylate + NAD+ <=> 2,3-Dihydroxytoluene + CO2 + NADH + H+ (R05309, EC 1.3.1.-). Catalysed by dihydroxycyclohexadiene carboxylate dehydrogenase: BYI23_D002180.

[Further reactions]
p-Tolualdehyde => Toluate. p-Tolualdehyde + NADP+ + H2O <=> Toluate + NADPH + H+ (R05289, EC 1.2.1.28). Catalysed by benzaldehyde dehydrogenase (NAD): BYI23_D002220.
2-Methylbenzaldehyde => o-Toluate. 2-Methylbenzaldehyde + NADP+ + H2O <=> o-Toluate + NADPH + H+ (R05663, EC 1.2.1.28). Catalysed by benzaldehyde dehydrogenase (NAD): BYI23_D002220.
3-Methylbenzaldehyde => m-Methylbenzoate. 3-Methylbenzaldehyde + NADP+ + H2O <=> m-Methylbenzoate + NADPH + H+ (R05664, EC 1.2.1.28). Catalysed by benzaldehyde dehydrogenase (NAD): BYI23_D002220.
2-Hydroxy-2,4-pentadienoate => 4-Hydroxy-2-oxopentanoate. 2-Hydroxy-2,4-pentadienoate + H2O <=> 4-Hydroxy-2-oxopentanoate (R02601, EC 4.2.1.80). Catalysed by 2-keto-4-pentenoate hydratase: BYI23_A012640, BYI23_D007770.
2-Hydroxy-5-methyl-cis,cis-muconate <=> 2-Oxo-5-methyl-cis-muconate (R05389, EC 5.3.2.6). Catalysed by 4-oxalocrotonate tautomerase: BYI23_D007230, BYI23_D009240, BYI23_C005700, BYI23_C007090, BYI23_B008580, BYI23_C004210.
Toluate => cis-1,2-Dihydroxy-4-methylcyclohexa-3,5-diene-1-carboxylate. Toluate + Oxygen + NADPH + H+ <=> cis-1,2-Dihydroxy-4-methylcyclohexa-3,5-diene-1-carboxylate + NADP+ (R05291, EC 1.14.12.-). Catalysed by benzoate/toluate 1,2-dioxygenase subunit alpha: BYI23_D002150; benzoate/toluate 1,2-dioxygenase subunit beta: BYI23_D002160; benzoate/toluate 1,2-dioxygenase reductase component: BYI23_D002170.
cis-1,2-Dihydroxy-4-methylcyclohexa-3,5-diene-1-carboxylate => 4-Methylcatechol. cis-1,2-Dihydroxy-4-methylcyclohexa-3,5-diene-1-carboxylate + NADP+ <=> 4-Methylcatechol + CO2 + NADPH + H+ (R05293, EC 1.3.1.67). Catalysed by dihydroxycyclohexadiene carboxylate dehydrogenase: BYI23_D002180.

[Modules complete in this genome]
Benzoate degradation, benzoate => catechol / methylbenzoate => methylcatechol (M00551)
